Glycerophospholipid metabolism in Caldimonas manganoxidans ATCC BAA 369 (part 2 of 2)
Subsystem of EMBL GEMs Caldimonas manganoxidans ATCC BAA 369, a genome-scale metabolic model of Caldimonas manganoxidans ATCC BAA 369. It holds 170 reactions and 22 genes.
The model file names no subsystems; reactions are grouped by the subsystem or pathway that their identifiers have in BiGG, VMH, KEGG or MetaCyc, so a group may be only a fragment of its pathway.

90. 2-acyl-glycerophospho-glycerol acyltransferase (n-C16:1)
   2-Acyl-sn-glycero-3-phosphoglycerol (n-C16:1) + ATP + Hexadecenoate (n-C16:1) → AMP + Phosphatidylglycerol (dihexadec-9-enoyl, n-C16:1) + Diphosphate  (cytosol)
   Genes: WP_019561402.1

91. Lysophospholipase L2 (2-acylglycerophosphotidate, n-C18:0), EC 3.1.1.5
   2-octadecanoyl-sn-glycerol 3-phosphate + H2O → Glycerol 3-phosphate + 2 H+ + Octadecanoate (n-C18:0)  (cytosol)

92. 2-acyl-glycerophospho-ethanolamine acyltransferase (n-C18:0), EC 2.3.1.40
   2-Acyl-sn-glycero-3-phosphoethanolamine (n-C18:0) + ATP + Octadecanoate (n-C18:0) → AMP + Phosphatidylethanolamine (dioctadecanoyl, n-C18:0) + Diphosphate  (cytosol)
   Genes: WP_019561402.1

93. 2-acyl-glycerophospho-glycerol acyltransferase (n-C18:0)
   2-Acyl-sn-glycero-3-phosphoglycerol (n-C18:0) + ATP + Octadecanoate (n-C18:0) → AMP + Phosphatidylglycerol (dioctadecanoyl, n-C18:0) + Diphosphate  (cytosol)
   Genes: WP_019561402.1

94. Lysophospholipase L2 (2-acylglycerophosphotidate, n-C18:1)
   2-octadec-11-enoyl-sn-glycerol 3-phosphate + H2O → Glycerol 3-phosphate + 2 H+ + Octadecenoate (n-C18:1)  (cytosol)

95. 2-acyl-glycerophospho-ethanolamine acyltransferase (n-C18:1)
   2-Acyl-sn-glycero-3-phosphoethanolamine (n-C18:1) + ATP + Octadecenoate (n-C18:1) → AMP + Phosphatidylethanolamine (dioctadec-11-enoyl, n-C18:1) + Diphosphate  (cytosol)
   Genes: WP_019561402.1

96. 2-acyl-glycerophospho-glycerol acyltransferase (n-C18:1)
   2-Acyl-sn-glycero-3-phosphoglycerol (n-C18:1) + ATP + Octadecenoate (n-C18:1) → AMP + Phosphatidylglycerol (dioctadec-11-enoyl, n-C18:1) + Diphosphate  (cytosol)
   Genes: WP_019561402.1

97. Lysophospholipase L2 (2-acylglycerophosphoethanolamine, n-C16:0), EC 3.1.1.5
   2-Acyl-sn-glycero-3-phosphoethanolamine (n-C16:0) + H2O → Sn-Glycero-3-phosphoethanolamine + H+ + Hexadecanoate (n-C16:0)  (cytosol)
   Genes: WP_019561908.1

98. Glycerophosphodiester phosphodiesterase (Glycerophosphoethanolamine), EC 3.1.4.46
   Sn-Glycero-3-phosphoethanolamine + H2O → Ethanolamine + Glycerol 3-phosphate + H+  (cytosol)
   Genes: WP_019560940.1 or WP_083932355.1

99. Lysophospholipase L2 (2-acylglycerophosphoethanolamine, n-C18:0), EC 3.1.1.5
   2-Acyl-sn-glycero-3-phosphoethanolamine (n-C18:0) + H2O → Sn-Glycero-3-phosphoethanolamine + H+ + Octadecanoate (n-C18:0)  (cytosol)
   Genes: WP_019561908.1

100. Phosphatidylglycerol phosphate phosphatase (periplasm, n-C14:0), EC 3.1.3.27
   H2O + Phosphatidylglycerophosphate (didodecanoyl, n-C12:0) → Phosphatidylglycerol (didodecanoyl, n-C12:0) + Phosphate  (periplasm)
   Genes: WP_019560635.1

101. Phospholipase A1 (phosphatidylglycerol, n-C12:0) (periplasm)
   H2O + Phosphatidylglycerol (didodecanoyl, n-C12:0) → 2-Acyl-sn-glycero-3-phosphoglycerol (n-C12:0) + Dodecanoate (n-C12:0) + H+  (periplasm)
   Genes: WP_019561573.1

102. Phospholipase A2 (phosphatidylglycerol, n-C12:0) (periplasm)
   H2O + Phosphatidylglycerol (didodecanoyl, n-C12:0) → 1-Acyl-sn-glycero-3-phosphoglycerol (n-C12:0) + Dodecanoate (n-C12:0) + H+  (periplasm)
   Genes: WP_019561573.1

103. Lysophospholipase L1 (2-acylglycerophosphoglycerol, n-C12:0) (periplasm)
   1-Acyl-sn-glycero-3-phosphoglycerol (n-C12:0) + H2O → Dodecanoate (n-C12:0) + Glycerophosphoglycerol + H+  (periplasm)
   Genes: WP_019560722.1

104. Phosphatidylglycerol phosphate phosphatase (periplasm, n-C14:0)
   H2O + Phosphatidylglycerophosphate (ditetradecanoyl, n-C14:0) → Phosphatidylglycerol (ditetradecanoyl, n-C14:0) + Phosphate  (periplasm)
   Genes: WP_019560635.1

105. Phospholipase A1 (phosphatidylglycerol, n-C14:0) (periplasm)
   H2O + Phosphatidylglycerol (ditetradecanoyl, n-C14:0) → 2-Acyl-sn-glycero-3-phosphoglycerol (n-C14:0) + H+ + Tetradecanoate (n-C14:0)  (periplasm)
   Genes: WP_019561573.1

106. Phospholipase A2 (phosphatidylglycerol, n-C14:0) (periplasm)
   H2O + Phosphatidylglycerol (ditetradecanoyl, n-C14:0) → 1-Acyl-sn-glycero-3-phosphoglycerol (n-C14:0) + H+ + Tetradecanoate (n-C14:0)  (periplasm)
   Genes: WP_019561573.1

107. Lysophospholipase L1 (2-acylglycerophosphoglycerol, n-C14:0) (periplasm)
   1-Acyl-sn-glycero-3-phosphoglycerol (n-C14:0) + H2O → Glycerophosphoglycerol + H+ + Tetradecanoate (n-C14:0)  (periplasm)
   Genes: WP_019560722.1

108. Phosphatidylglycerol phosphate phosphatase (periplasm, n-C14:1)
   H2O + Phosphatidylglycerophosphate (ditetradec-7-enoyl, n-C14:1) → Phosphatidylglycerol (ditetradec-7-enoyl, n-C14:1) + Phosphate  (periplasm)
   Genes: WP_019560635.1

109. Phospholipase A1 (phosphatidylglycerol, n-C14:1) (periplasm)
   H2O + Phosphatidylglycerol (ditetradec-7-enoyl, n-C14:1) → 2-Acyl-sn-glycero-3-phosphoglycerol (n-C14:1) + H+ + Tetradecenoate (n-C14:1)  (periplasm)
   Genes: WP_019561573.1

110. Phospholipase A2 (phosphatidylglycerol, n-C14:1) (periplasm)
   H2O + Phosphatidylglycerol (ditetradec-7-enoyl, n-C14:1) → 1-Acyl-sn-glycero-3-phosphoglycerol (n-C14:1) + H+ + Tetradecenoate (n-C14:1)  (periplasm)
   Genes: WP_019561573.1

111. Lysophospholipase L1 (2-acylglycerophosphoglycerol, n-C14:1) (periplasm)
   1-Acyl-sn-glycero-3-phosphoglycerol (n-C14:1) + H2O → Glycerophosphoglycerol + H+ + Tetradecenoate (n-C14:1)  (periplasm)
   Genes: WP_019560722.1

112. Phosphatidylglycerol phosphate phosphatase (periplasm, n-C16:0), EC 3.1.3.27
   H2O + Phosphatidylglycerophosphate (dihexadecanoyl, n-C16:0) → Phosphatidylglycerol (dihexadecanoyl, n-C16:0) + Phosphate  (periplasm)
   Genes: WP_019560635.1

113. Phospholipase A1 (phosphatidylglycerol, n-C16:0) (periplasm)
   H2O + Phosphatidylglycerol (dihexadecanoyl, n-C16:0) → 2-Acyl-sn-glycero-3-phosphoglycerol (n-C16:0) + H+ + Hexadecanoate (n-C16:0)  (periplasm)
   Genes: WP_019561573.1

114. Phospholipase A2 (phosphatidylglycerol, n-C16:0) (periplasm)
   H2O + Phosphatidylglycerol (dihexadecanoyl, n-C16:0) → 1-Acyl-sn-glycero-3-phosphoglycerol (n-C16:0) + H+ + Hexadecanoate (n-C16:0)  (periplasm)
   Genes: WP_019561573.1

115. Lysophospholipase L1 (2-acylglycerophosphoglycerol, n-C16:0) (periplasm)
   1-Acyl-sn-glycero-3-phosphoglycerol (n-C16:0) + H2O → Glycerophosphoglycerol + H+ + Hexadecanoate (n-C16:0)  (periplasm)
   Genes: WP_019560722.1

116. Phosphatidylglycerol phosphate phosphatase (periplasm, n-C16:1), EC 3.1.3.27
   H2O + Phosphatidylglycerophosphate (dihexadec-9-enoyl, n-C16:1) → Phosphatidylglycerol (dihexadec-9-enoyl, n-C16:1) + Phosphate  (periplasm)
   Genes: WP_019560635.1

117. Phospholipase A1 (phosphatidylglycerol, n-C16:1) (periplasm)
   H2O + Phosphatidylglycerol (dihexadec-9-enoyl, n-C16:1) → 2-Acyl-sn-glycero-3-phosphoglycerol (n-C16:1) + H+ + Hexadecenoate (n-C16:1)  (periplasm)
   Genes: WP_019561573.1

118. Phospholipase A2 (phosphatidylglycerol, n-C16:1) (periplasm)
   H2O + Phosphatidylglycerol (dihexadec-9-enoyl, n-C16:1) → 1-Acyl-sn-glycero-3-phosphoglycerol (n-C16:1) + H+ + Hexadecenoate (n-C16:1)  (periplasm)
   Genes: WP_019561573.1

119. Lysophospholipase L1 (2-acylglycerophosphoglycerol, n-C16:1) (periplasm)
   1-Acyl-sn-glycero-3-phosphoglycerol (n-C16:1) + H2O → Glycerophosphoglycerol + H+ + Hexadecenoate (n-C16:1)  (periplasm)
   Genes: WP_019560722.1

120. Phosphatidylglycerol phosphate phosphatase (periplasm, n-C18:0), EC 3.1.3.27
   H2O + Phosphatidylglycerophosphate (dioctadecanoyl, n-C18:0) → Phosphatidylglycerol (dioctadecanoyl, n-C18:0) + Phosphate  (periplasm)
   Genes: WP_019560635.1

121. Phospholipase A1 (phosphatidylglycerol, n-C18:0) (periplasm)
   H2O + Phosphatidylglycerol (dioctadecanoyl, n-C18:0) → 2-Acyl-sn-glycero-3-phosphoglycerol (n-C18:0) + H+ + Octadecanoate (n-C18:0)  (periplasm)
   Genes: WP_019561573.1

122. Phospholipase A2 (phosphatidylglycerol, n-C18:0) (periplasm)
   H2O + Phosphatidylglycerol (dioctadecanoyl, n-C18:0) → 1-Acyl-sn-glycero-3-phosphoglycerol (n-C18:0) + H+ + Octadecanoate (n-C18:0)  (periplasm)
   Genes: WP_019561573.1

123. Lysophospholipase L1 (2-acylglycerophosphoglycerol, n-C18:0) (periplasm)
   1-Acyl-sn-glycero-3-phosphoglycerol (n-C18:0) + H2O → Glycerophosphoglycerol + H+ + Octadecanoate (n-C18:0)  (periplasm)
   Genes: WP_019560722.1

124. Phosphatidylglycerol phosphate phosphatase (periplasm, n-C18:1), EC 3.1.3.27
   H2O + Phosphatidylglycerophosphate (dioctadec-11-enoyl, n-C18:1) → Phosphatidylglycerol (dioctadec-11-enoyl, n-C18:1) + Phosphate  (periplasm)
   Genes: WP_019560635.1

125. Phospholipase A1 (phosphatidylglycerol, n-C18:1) (periplasm)
   H2O + Phosphatidylglycerol (dioctadec-11-enoyl, n-C18:1) → 2-Acyl-sn-glycero-3-phosphoglycerol (n-C18:1) + H+ + Octadecenoate (n-C18:1)  (periplasm)
   Genes: WP_019561573.1

126. Phospholipase A2 (phosphatidylglycerol, n-C18:1) (periplasm)
   H2O + Phosphatidylglycerol (dioctadec-11-enoyl, n-C18:1) → 1-Acyl-sn-glycero-3-phosphoglycerol (n-C18:1) + H+ + Octadecenoate (n-C18:1)  (periplasm)
   Genes: WP_019561573.1

127. Lysophospholipase L1 (2-acylglycerophosphoglycerol, n-C18:1) (periplasm)
   1-Acyl-sn-glycero-3-phosphoglycerol (n-C18:1) + H2O → Glycerophosphoglycerol + H+ + Octadecenoate (n-C18:1)  (periplasm)
   Genes: WP_019560722.1

128. Phospholipase A1 (phosphatidate, n-C12:0) (periplasm), EC 3.1.1.32
   H2O + 1,2-didodecanoyl-sn-glycerol 3-phosphate → 2-dodecanoyl-sn-glycerol 3-phosphate + Dodecanoate (n-C12:0)  (periplasm)
   Genes: WP_019561573.1

129. Phospholipase A1 (phosphatidate, n-C14:0) (periplasm), EC 3.1.1.32
   H2O + 1,2-ditetradecanoyl-sn-glycerol 3-phosphate → 2-tetradecanoyl-sn-glycerol 3-phosphate + Tetradecanoate (n-C14:0)  (periplasm)
   Genes: WP_019561573.1

130. Phospholipase A1 (phosphatidate, n-C14:1) (periplasm), EC 3.1.1.32
   H2O + 1,2-ditetradec-7-enoyl-sn-glycerol 3-phosphate → 2-tetradec-7-enoyl-sn-glycerol 3-phosphate + Tetradecenoate (n-C14:1)  (periplasm)
   Genes: WP_019561573.1

131. Phospholipase A1 (phosphatidate, n-C16:0) (periplasm), EC 3.1.1.32
   H2O + 1,2-dihexadecanoyl-sn-glycerol 3-phosphate → 2-hexadecanoyl-sn-glycerol 3-phosphate + Hexadecanoate (n-C16:0)  (periplasm)
   Genes: WP_019561573.1

132. Phospholipase A1 (phosphatidate, n-C16:1) (periplasm)
   H2O + 1,2-dihexadec-9-enoyl-sn-glycerol 3-phosphate → 2-hexadec-9-enoyl-sn-glycerol 3-phosphate + Hexadecenoate (n-C16:1)  (periplasm)
   Genes: WP_019561573.1

133. Phospholipase A1 (phosphatidate, n-C18:0) (periplasm), EC 3.1.1.32
   H2O + 1,2-dioctadecanoyl-sn-glycerol 3-phosphate → 2-octadecanoyl-sn-glycerol 3-phosphate + Octadecanoate (n-C18:0)  (periplasm)
   Genes: WP_019561573.1

134. Phospholipase A1 (phosphatidate, n-C18:1) (periplasm)
   H2O + 1,2-dioctadec-11-enoyl-sn-glycerol 3-phosphate → 2-octadec-11-enoyl-sn-glycerol 3-phosphate + Octadecenoate (n-C18:1)  (periplasm)
   Genes: WP_019561573.1

135. Phospholipase A1 (phosphatidylethanolamine, n-C12:0) (periplasm)
   H2O + Phosphatidylethanolamine (didodecanoyl, n-C12:0) → 2-Acyl-sn-glycero-3-phosphoethanolamine (n-C12:0) + Dodecanoate (n-C12:0) + H+  (periplasm)
   Genes: WP_019561573.1

136. Phospholipase A1 (phosphatidylethanolamine, n-C14:0) (periplasm)
   H2O + Phosphatidylethanolamine (ditetradecanoyl, n-C14:0) → 2-Acyl-sn-glycero-3-phosphoethanolamine (n-C14:0) + H+ + Tetradecanoate (n-C14:0)  (periplasm)
   Genes: WP_019561573.1

137. Phospholipase A1 (phosphatidylethanolamine, n-C14:1) (periplasm)
   H2O + Phosphatidylethanolamine (ditetradec-7-enoyl, n-C14:1) → 2-Acyl-sn-glycero-3-phosphoethanolamine (n-C14:1) + H+ + Tetradecenoate (n-C14:1)  (periplasm)
   Genes: WP_019561573.1

138. Phospholipase A1 (phosphatidylethanolamine, n-C16:0) (periplasm), EC 3.1.1.32
   H2O + Phosphatidylethanolamine (dihexadecanoyl, n-C16:0) → 2-Acyl-sn-glycero-3-phosphoethanolamine (n-C16:0) + H+ + Hexadecanoate (n-C16:0)  (periplasm)
   Genes: WP_019561573.1

139. Phospholipase A1 (phosphatidylethanolamine, n-C16:1) (periplasm)
   H2O + Phosphatidylethanolamine (dihexadec-9enoyl, n-C16:1) → 2-Acyl-sn-glycero-3-phosphoethanolamine (n-C16:1) + H+ + Hexadecenoate (n-C16:1)  (periplasm)
   Genes: WP_019561573.1

140. Phospholipase A1 (phosphatidylethanolamine, n-C18:0) (periplasm), EC 3.1.1.32
   H2O + Phosphatidylethanolamine (dioctadecanoyl, n-C18:0) → 2-Acyl-sn-glycero-3-phosphoethanolamine (n-C18:0) + H+ + Octadecanoate (n-C18:0)  (periplasm)
   Genes: WP_019561573.1

141. Phospholipase A1 (phosphatidylethanolamine, n-C18:1) (periplasm)
   H2O + Phosphatidylethanolamine (dioctadec-11-enoyl, n-C18:1) → 2-Acyl-sn-glycero-3-phosphoethanolamine (n-C18:1) + H+ + Octadecenoate (n-C18:1)  (periplasm)
   Genes: WP_019561573.1

142. Phospholipase A2 (phosphatidate, n-C12:0) (periplasm), EC 3.1.1.4
   H2O + 1,2-didodecanoyl-sn-glycerol 3-phosphate → 1-dodecanoyl-sn-glycerol 3-phosphate + Dodecanoate (n-C12:0) + H+  (periplasm)
   Genes: WP_019561573.1

143. Lysophospholipase L1 (2-acylglycerophosphotidate, n-C12:0) (periplasm), EC 3.1.1.5
   1-dodecanoyl-sn-glycerol 3-phosphate + H2O → Dodecanoate (n-C12:0) + Glycerol 3-phosphate + H+  (periplasm)
   Genes: WP_019560722.1

144. Phospholipase A2 (phosphatidate, n-C14:0) (periplasm), EC 3.1.1.4
   H2O + 1,2-ditetradecanoyl-sn-glycerol 3-phosphate → 1-tetradecanoyl-sn-glycerol 3-phosphate + H+ + Tetradecanoate (n-C14:0)  (periplasm)
   Genes: WP_019561573.1

145. Lysophospholipase L1 (2-acylglycerophosphotidate, n-C14:0) (periplasm), EC 3.1.1.5
   1-tetradecanoyl-sn-glycerol 3-phosphate + H2O → Glycerol 3-phosphate + H+ + Tetradecanoate (n-C14:0)  (periplasm)
   Genes: WP_019560722.1

146. Phospholipase A2 (phosphatidate, n-C14:1) (periplasm), EC 3.1.1.4
   H2O + 1,2-ditetradec-7-enoyl-sn-glycerol 3-phosphate → 1-tetradec-7-enoyl-sn-glycerol 3-phosphate + H+ + Tetradecenoate (n-C14:1)  (periplasm)
   Genes: WP_019561573.1

147. Lysophospholipase L1 (2-acylglycerophosphotidate, n-C14:1) (periplasm), EC 3.1.1.5
   1-tetradec-7-enoyl-sn-glycerol 3-phosphate + H2O → Glycerol 3-phosphate + H+ + Tetradecenoate (n-C14:1)  (periplasm)
   Genes: WP_019560722.1

148. Phospholipase A2 (phosphatidate, n-C16:0) (periplasm), EC 3.1.1.4
   H2O + 1,2-dihexadecanoyl-sn-glycerol 3-phosphate → 1-hexadecanoyl-sn-glycerol 3-phosphate + H+ + Hexadecanoate (n-C16:0)  (periplasm)
   Genes: WP_019561573.1

149. Lysophospholipase L1 (2-acylglycerophosphotidate, n-C16:0) (periplasm), EC 3.1.1.5
   1-hexadecanoyl-sn-glycerol 3-phosphate + H2O → Glycerol 3-phosphate + H+ + Hexadecanoate (n-C16:0)  (periplasm)
   Genes: WP_019560722.1

150. Phospholipase A2 (phosphatidate, n-C16:1) (periplasm)
   H2O + 1,2-dihexadec-9-enoyl-sn-glycerol 3-phosphate → 1-hexadec-9-enoyl-sn-glycerol 3-phosphate + H+ + Hexadecenoate (n-C16:1)  (periplasm)
   Genes: WP_019561573.1

151. Lysophospholipase L1 (2-acylglycerophosphotidate, n-C16:1) (periplasm)
   1-hexadec-9-enoyl-sn-glycerol 3-phosphate + H2O → Glycerol 3-phosphate + H+ + Hexadecenoate (n-C16:1)  (periplasm)
   Genes: WP_019560722.1

152. Phospholipase A2 (phosphatidate, n-C18:0) (periplasm), EC 3.1.1.4
   H2O + 1,2-dioctadecanoyl-sn-glycerol 3-phosphate → 1-octadecanoyl-sn-glycerol 3-phosphate + H+ + Octadecanoate (n-C18:0)  (periplasm)
   Genes: WP_019561573.1

153. Lysophospholipase L1 (2-acylglycerophosphotidate, n-C18:0) (periplasm), EC 3.1.1.5
   1-octadecanoyl-sn-glycerol 3-phosphate + H2O → Glycerol 3-phosphate + H+ + Octadecanoate (n-C18:0)  (periplasm)
   Genes: WP_019560722.1

154. Phospholipase A2 (phosphatidate, n-C18:1) (periplasm)
   H2O + 1,2-dioctadec-11-enoyl-sn-glycerol 3-phosphate → 1-octadec-11-enoyl-sn-glycerol 3-phosphate + H+ + Octadecenoate (n-C18:1)  (periplasm)
   Genes: WP_019561573.1

155. Lysophospholipase L1 (2-acylglycerophosphotidate, n-C18:1) (periplasm)
   1-octadec-11-enoyl-sn-glycerol 3-phosphate + H2O → Glycerol 3-phosphate + H+ + Octadecenoate (n-C18:1)  (periplasm)
   Genes: WP_019560722.1

156. Phospholipase A2 (phosphatidylethanolamine, n-C12:0) (periplasm)
   H2O + Phosphatidylethanolamine (didodecanoyl, n-C12:0) → 1-Acyl-sn-glycero-3-phosphoethanolamine (n-C12:0) + Dodecanoate (n-C12:0) + H+  (periplasm)
   Genes: WP_019561573.1

157. Lysophospholipase L1 (2-acylglycerophosphoethanolamine, n-C12:0) (periplasm)
   1-Acyl-sn-glycero-3-phosphoethanolamine (n-C12:0) + H2O → Dodecanoate (n-C12:0) + Sn-Glycero-3-phosphoethanolamine + H+  (periplasm)
   Genes: WP_019560722.1

158. Phospholipase A2 (phosphatidylethanolamine, n-C14:0) (periplasm)
   H2O + Phosphatidylethanolamine (ditetradecanoyl, n-C14:0) → 1-Acyl-sn-glycero-3-phosphoethanolamine (n-C14:0) + H+ + Tetradecanoate (n-C14:0)  (periplasm)
   Genes: WP_019561573.1

159. Lysophospholipase L1 (2-acylglycerophosphoethanolamine, n-C14:0) (periplasm)
   1-Acyl-sn-glycero-3-phosphoethanolamine (n-C14:0) + H2O → Sn-Glycero-3-phosphoethanolamine + H+ + Tetradecanoate (n-C14:0)  (periplasm)
   Genes: WP_019560722.1

160. Phospholipase A2 (phosphatidylethanolamine, n-C14:1) (periplasm)
   H2O + Phosphatidylethanolamine (ditetradec-7-enoyl, n-C14:1) → 1-Acyl-sn-glycero-3-phosphoethanolamine (n-C14:1) + H+ + Tetradecenoate (n-C14:1)  (periplasm)
   Genes: WP_019561573.1

161. Lysophospholipase L1 (2-acylglycerophosphoethanolamine, n-C14:1) (periplasm)
   1-Acyl-sn-glycero-3-phosphoethanolamine (n-C14:1) + H2O → Sn-Glycero-3-phosphoethanolamine + H+ + Tetradecenoate (n-C14:1)  (periplasm)
   Genes: WP_019560722.1

162. Phospholipase A2 (phosphatidylethanolamine, n-C16:0) (periplasm)
   H2O + Phosphatidylethanolamine (dihexadecanoyl, n-C16:0) → 1-Acyl-sn-glycero-3-phosphoethanolamine (n-C16:0) + H+ + Hexadecanoate (n-C16:0)  (periplasm)
   Genes: WP_019561573.1

163. Lysophospholipase L1 (2-acylglycerophosphoethanolamine, n-C16:0) (periplasm)
   1-Acyl-sn-glycero-3-phosphoethanolamine (n-C16:0) + H2O → Sn-Glycero-3-phosphoethanolamine + H+ + Hexadecanoate (n-C16:0)  (periplasm)
   Genes: WP_019560722.1

164. Phospholipase A2 (phosphatidylethanolamine, n-C16:1) (periplasm)
   H2O + Phosphatidylethanolamine (dihexadec-9enoyl, n-C16:1) → 1-Acyl-sn-glycero-3-phosphoethanolamine (n-C16:1) + H+ + Hexadecenoate (n-C16:1)  (periplasm)
   Genes: WP_019561573.1

165. Lysophospholipase L1 (2-acylglycerophosphoethanolamine, n-C16:1) (periplasm)
   1-Acyl-sn-glycero-3-phosphoethanolamine (n-C16:1) + H2O → Sn-Glycero-3-phosphoethanolamine + H+ + Hexadecenoate (n-C16:1)  (periplasm)
   Genes: WP_019560722.1

166. Phospholipase A2 (phosphatidylethanolamine, n-C18:0) (periplasm)
   H2O + Phosphatidylethanolamine (dioctadecanoyl, n-C18:0) → 1-Acyl-sn-glycero-3-phosphoethanolamine (n-C18:0) + H+ + Octadecanoate (n-C18:0)  (periplasm)
   Genes: WP_019561573.1

167. Lysophospholipase L1 (2-acylglycerophosphoethanolamine, n-C18:0) (periplasm)
   1-Acyl-sn-glycero-3-phosphoethanolamine (n-C18:0) + H2O → Sn-Glycero-3-phosphoethanolamine + H+ + Octadecanoate (n-C18:0)  (periplasm)
   Genes: WP_019560722.1

168. Phospholipase A2 (phosphatidylethanolamine, n-C18:1) (periplasm)
   H2O + Phosphatidylethanolamine (dioctadec-11-enoyl, n-C18:1) → 1-Acyl-sn-glycero-3-phosphoethanolamine (n-C18:1) + H+ + Octadecenoate (n-C18:1)  (periplasm)
   Genes: WP_019561573.1

169. Lysophospholipase L1 (2-acylglycerophosphoethanolamine, n-C18:1) (periplasm)
   1-Acyl-sn-glycero-3-phosphoethanolamine (n-C18:1) + H2O → Sn-Glycero-3-phosphoethanolamine + H+ + Octadecenoate (n-C18:1)  (periplasm)
   Genes: WP_019560722.1

170. Sulfite reductase
   5 H+ + 3 NADH + Sulfite → 3 H2O + Hydrogen sulfide + 3 NAD+  (cytosol)